A KEGG organism pathway
Organism: Leucobacter tenebrionis (Prokaryotes > Bacteria > Actinomycetota > Leucobacter)
Genes are placed on KEGG's reference pathway by orthology. The organism may not use every step.

## Interactions and regulation (reference wiring, genes placed by orthology)
* Orthophosphate is linked to KVY00_06120 [senX3] (relation type not given).
* KVY00_06120 [senX3] activates KVY00_06125 [regX3] by phosphorylation.
* KVY00_06125 [regX3] induces expression of pstS and KVY00_06120 [senX3].
* KVY00_05965 [mtrB] activates KVY00_05970 [mtrA] by phosphorylation.
* KVY00_05970 [mtrA] induces expression of dnaA.
* KVY00_14765 [vanSAc] activates KVY00_14760 [vanRAc] by phosphorylation.
* KVY00_14760 [vanRAc] induces expression of KVY00_05040 [vanY]/KVY00_13500 [vanY]/KVY00_14755 [vanY].

## Genes
* KVY00_06120: histidine kinase [K07768; EC 2.7.13.3]
* KVY00_06125: response regulator transcription factor [K07776]
* pstS (KVY00_12410): phosphate ABC transporter substrate-binding protein PstS [K02040]
* KVY00_01825: response regulator transcription factor [K07667]
* KVY00_11110: tripartite tricarboxylate transporter permease [K07793]
* KVY00_13555: tripartite tricarboxylate transporter permease [K07793]
* KVY00_11105: tripartite tricarboxylate transporter TctB family protein [K07794]
* KVY00_13550: tripartite tricarboxylate transporter TctB family protein [K07794]
* KVY00_11100: tripartite tricarboxylate transporter substrate binding protein [K07795]
* KVY00_13545: tripartite tricarboxylate transporter substrate binding protein [K07795]
* KVY00_00700: COX15/CtaA family protein [K02259; EC 1.17.99.9]
* KVY00_03075: trypsin-like peptidase domain-containing protein [K08372; EC 3.4.21.-]
* KVY00_05965: HAMP domain-containing histidine kinase [K07654; EC 2.7.13.3]
* KVY00_05970: response regulator transcription factor [K07670]
* dnaA (KVY00_09330): chromosomal replication initiator protein DnaA [K02313]
* KVY00_00285: metal ABC transporter substrate-binding protein [K11601]
* KVY00_00280: metal ABC transporter ATP-binding protein [K11603; EC 7.2.2.5]
* KVY00_00275: metal ABC transporter permease [K11602]
* KVY00_14765: HAMP domain-containing histidine kinase [K18351; EC 2.7.13.3]
* KVY00_14760: response regulator transcription factor [K18352]
* KVY00_05040: M15 family metallopeptidase [K07260; EC 3.4.17.14]
* KVY00_13500: M15 family metallopeptidase [K07260; EC 3.4.17.14]
* KVY00_14755: M15 family metallopeptidase [K07260; EC 3.4.17.14]
* tadA (KVY00_06305): Flp pilus assembly complex ATPase component TadA [K02283; EC 7.4.2.8]
* KVY00_06300: type II secretion system F family protein [K12510]
* glnA (KVY00_01195): type I glutamate--ammonia ligase [K01915; EC 6.3.1.2]
* glnA (KVY00_01240): type I glutamate--ammonia ligase [K01915; EC 6.3.1.2]
* KVY00_08215: acetyl-CoA C-acyltransferase [K00626; EC 2.3.1.9]
* KVY00_10465: acetyl-CoA C-acyltransferase [K00626; EC 2.3.1.9]
* dctP (KVY00_08255): TRAP transporter substrate-binding protein DctP [K11688]
* KVY00_08265: TRAP transporter small permease [K11689]
* KVY00_08260: TRAP transporter large permease [K11690]
* glsA (KVY00_12970): glutaminase A [K01425; EC 3.5.1.2]
* KVY00_02100: cytochrome ubiquinol oxidase subunit I [K00425; EC 7.1.1.7]
* cydB (KVY00_02095): cytochrome d ubiquinol oxidase subunit II [K00426; EC 7.1.1.7]
* KVY00_06395: hypothetical protein [K25307; EC 3.1.3.48]
* KVY00_09195: low molecular weight phosphotyrosine protein phosphatase [K25307; EC 3.1.3.48]
* wecB (KVY00_14510): UDP-N-acetylglucosamine 2-epimerase (non-hydrolyzing) [K01791; EC 5.1.3.14]

The pathway described above: Two-component system - Leucobacter tenebrionis
KEGG pathway ltn02020
Class: Environmental Information Processing > Signal transduction
